A KEGG organism pathway
Organism: Fervidobacterium thailandense (Prokaryotes > Bacteria > Thermotogota > Fervidobacterium)
The steps and any description are KEGG's general ones. This genome's genes are matched to them by orthology.
Only part of this genome's gene assignments is listed here.

## Reaction sequence 1 (genes listed for only part of it)
1) L-Valine <=> 3-Methyl-2-oxobutanoic acid. Reaction R01214.
2) 3-Methyl-2-oxobutanoic acid => 2-Dehydropantoate. 5,10-Methylenetetrahydrofolate + 3-Methyl-2-oxobutanoic acid + H2O <=> Tetrahydrofolate + 2-Dehydropantoate (R01226, EC 2.1.2.11). Catalysed by 3-methyl-2-oxobutanoate hydroxymethyltransferase: panB (U0O82_02060).
3) 2-Dehydropantoate <=> (R)-Pantoate. Reaction R02472.
4) New starting compound: L-Aspartate => beta-Alanine. L-Aspartate <=> beta-Alanine + CO2 (R00489, EC 4.1.1.11). Catalysed by aspartate 1-decarboxylase: panD (U0O82_02950).
5) (R)-Pantoate + beta-Alanine => Pantothenate. ATP + (R)-Pantoate + beta-Alanine <=> AMP + Diphosphate + Pantothenate (R02473, EC 6.3.2.1). Catalysed by pantoate--beta-alanine ligase: panC (U0O82_09245).

## Further reactions
Pantetheine 4'-phosphate <=> Dephospho-CoA. ATP + Pantetheine 4'-phosphate <=> Diphosphate + Dephospho-CoA (R03035, EC 2.7.7.3). Catalysed by pantetheine-phosphate adenylyltransferase: coaD (U0O82_05430).
Dephospho-CoA => CoA. ATP + Dephospho-CoA <=> ADP + CoA (R00130, EC 2.7.1.24). Catalysed by dephospho-CoA kinase: coaE (U0O82_06000).
Pantetheine 4'-phosphate <=> Dephospho-CoA. Dephospho-CoA + H2O <=> Pantetheine 4'-phosphate + AMP (R03036, EC 3.6.1.9). Catalysed by nucleoside triphosphate diphosphatase: mazG (U0O82_03465).

Name of this pathway: Pantothenate and CoA biosynthesis - Fervidobacterium thailandense
KEGG pathway fthl00770
Class: Metabolism > Metabolism of cofactors and vitamins

## Modules complete in this genome
Coenzyme A biosynthesis, pantothenate => CoA (M00120)
